Organism: Halalkalibacter wakoensis JCM 9140. Proteins placed by automatic annotation (unreviewed entries).

Sub-pathway: menaquinol from 1,4-dihydroxy-2-naphthoate
Step 2 of 2: demethylmenaquinone methyltransferase (EC 2.1.1.163). Genes: menG (JCM9140_1057, W4PZB8)
  a 2-demethylmenaquinol + S-adenosyl-L-methionine = a menaquinol + S-adenosyl-L-homocysteine + H(+) [RHEA:42640]

Not placed at a step:
Member: cyclic dehypoxanthinyl futalosine synthase (EC 1.21.98.1). Genes: mqnC (JCM9140_4519, W4QA80)
  dehypoxanthine futalosine + S-adenosyl-L-methionine = cyclic dehypoxanthinylfutalosinate + 5'-deoxyadenosine + L-methionine + H(+) [RHEA:33083]
Member: 5,8-dihydroxy-2-naphthoate synthase (EC 4.1.99.29). Genes: mqnD (JCM9140_2714, W4Q3V3)
  cyclic dehypoxanthinylfutalosinate = 1,4-dihydroxy-6-naphthoate + dihydroxyacetone [RHEA:33087]
Member: chorismate dehydratase (EC 4.2.1.151). Genes: mqnA (JCM9140_1054, W4Q131)
  chorismate = 3-[(1-carboxyvinyl)-oxy]benzoate + H2O [RHEA:40051]

Pathway: menaquinone biosynthesis (quinol/quinone metabolism) in Halalkalibacter wakoensis JCM 9140.
